Organism: Calamus simplicifolius
Source: MapMan bin assignment (PLAZA 5.0)

Genes assigned to this bin (4):
CALSI_Maker00043173, CALSI_Maker00042265, CALSI_Maker00024334, CALSI_Maker00018033

MapMan bin: Enzyme classification > EC_6 ligases > EC_6.2 ligase forming carbon-sulfur bond
Identifier: 50.6.2
Parent bin: Enzyme classification > EC_6 ligases
